L-lysine degradation via saccharopine pathway in Nonlabens ponticola

Class: Amino-acid degradation. Proteins placed by automatic annotation (unreviewed entries).

Sub-pathway: glutaryl-CoA from L-lysine
Step 6 of 6: dihydrolipoyllysine-residue succinyltransferase (EC 2.3.1.61). Genes: odhB (EJ995_01290, A0A3S9MUV2)
  N(6)-[(R)-dihydrolipoyl]-L-lysyl-[protein] + succinyl-CoA = N(6)-[(R)-S(8)-succinyldihydrolipoyl]-L-lysyl-[protein] + CoA [RHEA:15213]
